Pathway: Taurine and hypotaurine metabolism - Roseivivax marinus
KEGG pathway rmh00430
Organism: Roseivivax marinus (Prokaryotes > Bacteria > Alphaproteobacteria > Roseivivax)
Derived from the reference map by orthology, which does not show that the pathway is active here.
Class: Metabolism > Metabolism of other amino acids

Reactions
Taurine => 5-L-Glutamyl-taurine. (5-L-Glutamyl)-peptide + Taurine <=> Peptide + 5-L-Glutamyl-taurine (R01687, EC 2.3.2.2). Catalysed by gamma-glutamyltranspeptidase / glutathione hydrolase: LVO79_04495, ggt (LVO79_11315), LVO79_19895.
Taurine + Pyruvate <=> Sulfoacetaldehyde + L-Alanine (R05652, EC 2.6.1.77). Catalysed by taurine-pyruvate aminotransferase: LVO79_14855.
L-Alanine <=> Pyruvate. L-Alanine + NAD+ + H2O <=> Pyruvate + Ammonia + NADH + H+ (R00396, EC 1.4.1.1). Catalysed by alanine dehydrogenase: ald (LVO79_03605).
